Hypericibacter-adhaerens (paromita98/RECONSTRUCTION-OF-GENOME-SCALE-METABOLIC-MODEL): lipid IVA biosynthesis (P. putida)
Organism: Hypericibacter adhaerens
6 reactions and 3 genes.

- UDP-N-acetylglucosamine + HMA => UDP-3-O-(beta-hydroxymyristoyl)-N-acetylglucosamine + ACP in the cytosol. (R)-3-Hydroxytetradecanoly-[acyl-carrier-protein]:UDP-N-acetyl-glucosamine 3-O-(3-hydroxytetradecanoyl)transferase (EC 2.3.1.129), encoded by NZ_CP042582_1_2578558_2577824. KEGG R04567; MetaNetX MNXR105028.
- H2O + UDP-3-O-(beta-hydroxymyristoyl)-N-acetylglucosamine <=> Acetate + UDP-3-O-(beta-hydroxymyristoyl)-D-glucosamine in the cytosol. UDP-3-O-[(3R)-3-hydroxymyristoyl]-N-acetylglucosamine amidohydrolase (EC 3.5.1.108), encoded by NZ_CP042582_1_1267974_1267138. KEGG R04587; MetaNetX MNXR105110.
- UDP-3-O-(beta-hydroxymyristoyl)-D-glucosamine + HMA => H+ + UDP-2,3-bis(3-hydroxytetradecanoyl)glucosamine + ACP in the cytosol. (3R)-3-hydroxymyristoyl-[acyl-carrier protein]:UDP-3-O-[(3R)-3-hydroxymyristoyl]-alpha-D-glucosamine N-acetyltransferase (EC 2.3.1.191), no gene assigned. KEGG R04550; MetaNetX MNXR105007.
- H2O + UDP-2,3-bis(3-hydroxytetradecanoyl)glucosamine => 2 H+ + UMP + Lipid X in the cytosol. UDP-2,3-bis[(3R)-3-hydroxymyristoyl]-alpha-D-glucosamine 2,3-bis[(3R)-3-hydroxymyristoyl]-beta-D-glucosaminyl 1-phosphate phosphohydrolase (EC 3.6.1.54), no gene assigned. KEGG R04549; MetaNetX MNXR105170.
- UDP-2,3-bis(3-hydroxytetradecanoyl)glucosamine + Lipid X <=> UDP + Lipid A disaccharide in the cytosol. UDP-2,3-bis(3-hydroxytetradecanoyl)glucosamine:2,3-bis-(3-hydroxytetradecanoyl)-alpha-D-glucosaminyl-1-phosphate 2,3-bis(3-hydroxytetradecanoyl)-glucosaminyltransferase (EC 2.4.1.182), encoded by NZ_CP042582_1_2576899_2575874. KEGG R04606; MetaNetX MNXR101119.
- ATP + Lipid A disaccharide => H+ + ADP + Lipid IV(A) in the cytosol. ATP:2,3,2',3'-tetrakis(3-hydroxytetradecanoyl)-D-glucosaminyl-beta-D-1,6-glucosaminyl-alpha-phosphate 4-O'-phosphotransferase (EC 2.7.1.130), no gene assigned. KEGG R04657; MetaNetX MNXR104762.